Glycine biosynthesis in Amycolatopsis bartoniae

Class: Amino-acid biosynthesis. Proteins placed by automatic annotation (unreviewed entries).

Sub-pathway: glycine from L-serine
Step 1 of 1: glycine hydroxymethyltransferase (EC 2.1.2.1). Genes: glyA (GCM10017566_55710, A0A8H9MEP1)
  (6R)-5,10-methylene-5,6,7,8-tetrahydrofolate + glycine + H2O = (6S)-5,6,7,8-tetrahydrofolate + L-serine [RHEA:15481]
